ecModel_batch_curated (Yeast-Species-GEMs, ec_Zygosaccharomyces_rouxii_GEM): genome-scale metabolic model of Zygosaccharomyces rouxii
The Consensus Genome-Scale Metabolic Model of Yeast

The model has 6318 reactions, 3133 metabolites and 905 genes. Metabolites by compartment: cytoplasm 1159, mitochondrion 331, endoplasmic reticulum membrane 271, extracellular 262, lipid particle 181, mitochondrial membrane 145, endoplasmic reticulum 144, cell envelope 129, peroxisome 126, Golgi membrane 95, nucleus 86, vacuolar membrane 86, Golgi 61, vacuole 57.

Subsystems (reactions, genes):
- Reactions with no subsystem: 3297, 568
- Glycerophospholipid metabolism: 887, 34
- Biosynthesis of secondary metabolites: 869, 245
- Glycerolipid metabolism: 572, 23
- Exchange and demand reactions: 495, 0
- Biosynthesis of antibiotics: 419, 176
- Phosphatidylinositol signaling system: 229, 19
- Steroid biosynthesis: 227, 21
- Biosynthesis of amino acids: 224, 100
- Carbon metabolism: 216, 89
- Inositol phosphate metabolism: 200, 19
- Fatty acid degradation: 132, 14
- Peroxisome: 126, 21
- Fatty acid metabolism: 125, 15
- Gluconeogenesis: 122, 42
- Glycolysis: 122, 42
- Purine metabolism: 109, 48
- 2-Oxocarboxylic acid metabolism: 106, 31
- Pyrimidine metabolism: 87, 29
- Glyoxylate and dicarboxylate metabolism: 78, 31
- Sphingolipid metabolism: 77, 9
- Biosynthesis of unsaturated fatty acids: 76, 9
- Cysteine and methionine metabolism: 67, 31
- Citrate cycle (TCA cycle): 67, 29
- Glycine, serine and threonine metabolism: 67, 34
- Pyruvate metabolism: 63, 42
- Tyrosine metabolism: 61, 16
- Valine, leucine and isoleucine degradation: 59, 16
- Fatty acid biosynthesis: 55, 7
- Glutathione metabolism: 50, 20
- One carbon pool by folate: 48, 19
- Alanine, aspartate and glutamate metabolism: 45, 24
- Amino sugar and nucleotide sugar metabolism: 43, 21
- Phenylalanine, tyrosine and tryptophan biosynthesis: 42, 18
- Arginine and proline metabolism: 41, 17
- Terpenoid backbone biosynthesis: 40, 11
- Tryptophan metabolism: 38, 22
- Fatty acid elongation: 38, 6
- Aminoacyl-tRNA biosynthesis: 36, 35
- Autophagy - yeast: 36, 12
- Propanoate metabolism: 35, 26
- Fructose and mannose metabolism: 35, 17
- Pentose phosphate pathway: 35, 19
- MAPK signaling pathway - yeast: 34, 18
- Pantothenate and CoA biosynthesis: 32, 18
- Nicotinate and nicotinamide metabolism: 32, 20
- Arginine biosynthesis: 31, 14
- Starch and sucrose metabolism: 30, 21
- Valine, leucine and isoleucine biosynthesis: 30, 12
- Phenylalanine metabolism: 30, 12
- Galactose metabolism: 29, 12
- Lysine biosynthesis: 27, 15
- Endocytosis: 24, 2
- beta-Alanine metabolism: 22, 13
- Lysine degradation: 21, 13
- Histidine metabolism: 19, 11
- Phosphonate and phosphinate metabolism: 18, 3
- Phagosome: 18, 15
- Sulfur metabolism: 17, 34
- Selenocompound metabolism: 16, 11
- Pentose and glucuronate interconversions: 16, 14
- Mitophagy - yeast: 16, 1
- AGE-RAGE signaling pathway in diabetic complications: 16, 1
- Butanoate metabolism: 15, 9
- Oxidative phosphorylation: 14, 55
- Glycosylphosphatidylinositol (GPI)-anchor biosynthesis: 14, 9
- Folate biosynthesis: 13, 8
- Ubiquinone and other terpenoid-quinone biosynthesis: 13, 11
- Porphyrin and chlorophyll metabolism: 13, 12
- Biotin metabolism: 11, 6
- ABC transporters: 10, 2
- Vitamin B6 metabolism: 9, 4
- Longevity regulating pathway - multiple species: 9, 9
- Thiamine metabolism: 8, 5
- RNA degradation: 8, 3
- Autophagy - other: 8, 2
- Riboflavin metabolism: 6, 6
- Synthesis and degradation of ketone bodies: 6, 2
- Meiosis - yeast: 5, 6
- Nitrogen metabolism: 4, 4
- C5-Branched dibasic acid metabolism: 3, 3
- Monobactam biosynthesis: 3, 3
- N-Glycan biosynthesis: 3, 3
- Taurine and hypotaurine metabolism: 3, 3
- Sesquiterpenoid and triterpenoid biosynthesis: 3, 2
- Atrazine degradation: 2, 1
- Various types of N-glycan biosynthesis: 2, 6
- Other types of O-glycan biosynthesis: 2, 9
- Carbapenem biosynthesis: 2, 2
- Mannose type O-glycan biosynthesis: 1, 4
- Sulfur relay system: 1, 2

Biomass reaction biomass pseudoreaction: 55.3 ATP + 55.3 H2O + lipid + protein + carbohydrate + RNA + DNA + cofactor + ion => 55.3 ADP + biomass + 55.3 H+ + 55.3 phosphate